Pyridoxine 5'-phosphate biosynthesis in Carbonactinospora thermoautotrophica

Class: Cofactor biosynthesis. Proteins placed by automatic annotation (unreviewed entries).

Sub-pathway: pyridoxine 5'-phosphate from D-erythrose 4-phosphate
Step 3 of 5: phosphoserine transaminase (EC 2.6.1.52). Genes: serC (LI90_3927, A0A132MYX1)
  4-(phosphooxy)-L-threonine + 2-oxoglutarate = (R)-3-hydroxy-2-oxo-4-phosphooxybutanoate + L-glutamate [RHEA:16573]
  O-phospho-L-serine + 2-oxoglutarate = 3-phosphooxypyruvate + L-glutamate [RHEA:14329]
